A KEGG organism pathway
Organism: Duncaniella sp. B8 (Prokaryotes > Bacteria > Bacteroidota > Duncaniella)
Genes are placed on KEGG's reference pathway by orthology. The organism may not use every step.

[Interactions and regulation (reference wiring, genes placed by orthology)]
  FDZ78_07765 [acrA]/FDZ78_08225 [acrA] binds FDZ78_08220 [acrB].
  The complex of FDZ78_07765 [acrA]/FDZ78_08225 [acrA] + FDZ78_08220 [acrB] binds FDZ78_02315 [tolC]/FDZ78_08420 [tolC].
  lpxA activates KDO2-lipid A.

[Genes]
  FDZ78_02135: N-acetylmuramoyl-L-alanine amidase [K01448; EC 3.5.1.28]
  FDZ78_11695: N-acetylmuramoyl-L-alanine amidase [K01448; EC 3.5.1.28]
  FDZ78_05375: trypsin-like serine protease [K04771; EC 3.4.21.107]
  FDZ78_13140: Do family serine endopeptidase [K04771; EC 3.4.21.107]
  FDZ78_07765: efflux RND transporter periplasmic adaptor subunit [K03585]
  FDZ78_08225: efflux RND transporter periplasmic adaptor subunit [K03585]
  FDZ78_08220: multidrug efflux RND transporter permease subunit [K18138]
  FDZ78_02315: TolC family protein [K12340]
  FDZ78_08420: TolC family protein [K12340]
  lpxA (FDZ78_08270): acyl-ACP--UDP-N-acetylglucosamine O-acyltransferase [K00677; EC 2.3.1.129]
  FDZ78_04320: amino acid adenylation domain-containing protein [K03367; EC 6.1.1.13]

The pathway described above: Cationic antimicrobial peptide (CAMP) resistance - Duncaniella sp. B8
KEGG pathway dun01503
Class: Human Diseases > Drug resistance: antimicrobial
